Organism: Secale cereale
Source: MapMan bin assignment (PLAZA 5.0)

Genes assigned to this bin (3):
- GWHGASIY005050
- GWHGASIY015693
- GWHGASIY013959

MapMan bin: Nutrient uptake > metal homeostasis > iron > regulation > iron-binding sensor (HRZ/BRUTUS)
Identifier: 25.4.2.1.1
Parent bin: Nutrient uptake > metal homeostasis > iron > regulation
